A KEGG organism pathway
Organism: Acetobacter vaccinii (Prokaryotes > Bacteria > Alphaproteobacteria > Acetobacter)
Genes are placed on KEGG's reference pathway by orthology. The organism may not use every step.
Only part of this genome's gene assignments is listed here.

Reaction sequence 1
1. D-Glucose 1-phosphate => dTDP-glucose. dTTP + D-Glucose 1-phosphate <=> Diphosphate + dTDP-glucose (R02328, EC 2.7.7.24). Catalysed by glucose-1-phosphate thymidylyltransferase: rfbA (FLP30_11520).
2. dTDP-glucose => dTDP-4-oxo-6-deoxy-D-glucose. dTDP-glucose <=> dTDP-4-oxo-6-deoxy-D-glucose + H2O (R06513, EC 4.2.1.46). Catalysed by dTDP-glucose 4,6-dehydratase: rfbB (FLP30_06280).
3. dTDP-4-oxo-6-deoxy-D-glucose <=> dTDP-4-dehydro-beta-L-rhamnose (R06514, EC 5.1.3.13). Catalysed by dTDP-4-dehydrorhamnose 3,5-epimerase: rfbC (FLP30_11515).
4. dTDP-4-dehydro-beta-L-rhamnose => dTDP-L-rhamnose. dTDP-L-rhamnose + NADP+ <=> dTDP-4-dehydro-beta-L-rhamnose + NADPH + H+ (R02777, EC 1.1.1.133). Catalysed by dTDP-4-dehydrorhamnose reductase: rfbD (FLP30_06285).

Further reactions
- 1D-myo-Inositol 3-phosphate => myo-Inositol. 1D-myo-Inositol 3-phosphate + H2O <=> myo-Inositol + Orthophosphate (R01187, EC 3.1.3.25). Catalysed by myo-inositol-1(or 4)-monophosphatase: FLP30_09500.

Name of this pathway: Streptomycin biosynthesis - Acetobacter vaccinii
KEGG pathway acek00521
Class: Metabolism > Biosynthesis of other secondary metabolites

Modules complete in this genome
- dTDP-L-Rha biosynthesis, Glc-1P => dTDP-L-Rha (M00793)
